Aromatic Compound degradation in Deinococcus misasensis DSM 22328
Subsystem of EMBL GEMs Deinococcus misasensis DSM 22328, a genome-scale metabolic model of Deinococcus misasensis DSM 22328. It holds 3 reactions and 1 gene.
The model file names no subsystems; reactions are grouped by the subsystem or pathway that their identifiers have in BiGG, VMH, KEGG or MetaCyc, so a group may be only a fragment of its pathway.

1. Benzoate CoA ligase (BCOALIG), EC 6.2.1.25
   ATP + Coenzyme A + 4 H+ + Benzoate => AMP + Diphosphate + Benzoyl-CoA  (cytosol)

2. Succinyl:benzoate CoA transferase (SUCBZT1)
   4 H+ + Succinyl-CoA + Benzoate <=> Succinate + Benzoyl-CoA  (cytosol)
   Genes: WP_034339935.1

3. Succinyl:4-hydroxybenzoate CoA transferase (SUCBZT2)
   4-Hydroxybenzoate + Succinyl-CoA <=> Succinate + 4 hydroxybenoyl CoA  (cytosol)
   Genes: WP_034339935.1